Gut microbiome atlas model msp_0319: Cysteine and methionine metabolism
Organism: unclassified Clostridiales 5 (metagenomic species pangenome msp_0319)
30 reactions.
The model file names no subsystems; reactions are grouped by the subsystem or pathway that their identifiers have in BiGG, VMH, KEGG or MetaCyc, so a group may be only a fragment of its pathway.

reaction | equation | compartment | EC | gene rule | PMID
rxn00141: S-Adenosyl-L-homocysteine hydrolase | Adenosine + Homocysteine -> H2O + S-Adenosyl-homocysteine | cytosol | 3.3.1.1 | - | -
rxn00143: S-Adenosyl-L-homocysteine homocysteinylribohydrolase | H2O + S-Adenosyl-homocysteine <-> Adenine + S-Ribosylhomocysteine | cytosol | 3.2.2.9 | - | -
rxn01021: Methylthioadenosine methylthioribohydrolase | H2O + 5-Methylthioadenosine <-> Adenine + 5-Methylthio-D-ribose | cytosol | 3.2.2.16, 3.2.2.9 | - | -
rxn02894: ATP:S5-methyl-5-thio-D-ribose 1-phosphotransferase | ATP + 5-Methylthio-D-ribose -> ADP + methylthioribose-1-phosphate | cytosol | 2.7.1.100 | - | -
rxn03057: 5-Methylthio-5-deoxy-D-ribose-1-phosphate ketol-isomerase | methylthioribose-1-phosphate <-> methylthioribulose-1-phosphate | cytosol | 5.3.1.23 | - | -
rxn05104: S-Methyl-5-thio-D-ribulose-1-phosphate hydro-lyase | methylthioribulose-1-phosphate -> H2O + 2,3-diketo5-methylthio-1-phosphopentane | cytosol | 4.2.1.109 | - | -
rxn05105: 2,3-diketo-5-methylthiopentyl-1-phosphate enolase | 2,3-diketo5-methylthio-1-phosphopentane <-> H+ + 2-Hydroxy-3-keto-5-methylthiopentenyl-1-phosphate | cytosol | 3.1.3.77 | - | -
rxn05106: 2-hydroxy-3-keto-5-methylthiopentenyl-1-phosphate phophatase | H2O + 2-Hydroxy-3-keto-5-methylthiopentenyl-1-phosphate -> Phosphate + H+ + 1,2-dihydroxy-3-keto-5-methylthiopentene | cytosol | 3.1.3.77 | - | -
rxn05092: 1,2-dihydroxy-5-(methylthio)pent-1-en-3-one:oxygen oxidoreductase | O2 + 1,2-dihydroxy-3-keto-5-methylthiopentene -> Formate + H+ + 4-methylthio 2-oxobutyrate | cytosol | 1.13.11.54 | - | -
rxn05108: 2-keto-4-methylthiobutyrate transamination | L-Glutamate + 4-methylthio 2-oxobutyrate <-> 2-Oxoglutarate + L-Methionine | cytosol | 2.6.1.5, 2.6.1.57 | - | -
rxn00647: L-Cysteine:2-oxoglutarate aminotransferase | 2-Oxoglutarate + L-Cysteine <-> L-Glutamate + Mercaptopyruvate | cytosol | 2.6.1.3, 2.6.1.1 | - | -
rxn01757: L-Cysteate:2-oxoglutarate aminotransferase | 2-Oxoglutarate + L-Cysteate <-> L-Glutamate + 3-Sulfopyruvate | cytosol | 2.6.1.1 | - | -
rxn01906: 3-Sulfino-L-alanine:2-oxoglutarate aminotransferase | L-Glutamate + 3-Sulfinopyruvate -> 2-Oxoglutarate + 3-Sulfinoalanine | cytosol | 2.6.1.1 | - | -
rxn02228: 3-Mercaptolactate:NAD+ oxidoreductase | NADH + H+ + Mercaptopyruvate -> NAD + 3-Mercaptolactate | cytosol | 1.1.1.27 | - | -
rxn00126: ATP:L-methione S-adenosyltransferase | H2O + ATP + L-Methionine <-> Phosphate + PPi + S-Adenosyl-L-methionine | cytosol | 2.5.1.6 | - | -
rxn00127: S-Adenosyl-L-methionine carboxy-lyase | S-Adenosyl-L-methionine + H+ -> CO2 + S-Adenosylmethioninamine | cytosol | 4.1.1.50 | - | -
rxn01406: S-Adenosylmethioninamine:putrescine 3-aminopropyltransferase | Putrescine + S-Adenosylmethioninamine -> H+ + 5-Methylthioadenosine + Spermidine | cytosol | 2.5.1.16 | - | -
rxn02061: S-Adenosylmethioninamine:putrescine 3-aminopropyltransferase | Spermidine + S-Adenosylmethioninamine -> H+ + 5-Methylthioadenosine + Spermine | cytosol | 2.5.1.16, 2.5.1.22 | - | -
rxn06799: S-Adenosyl-L-methionine:DNA (cytosine-5-)-methyltransferase | S-Adenosyl-L-methionine + DNA cytosine -> S-Adenosyl-homocysteine + H+ + DNA 5-methylcytosine | cytosol | 2.1.1.37 | - | -
rxn00456: L-Methionine methanethiol-lyase (deaminating) | H2O + L-Methionine <-> NH3 + 2-Oxobutyrate + MTTL | cytosol | 4.4.1.11 | - | -
rxn00423: serine O-acetyltransferase | Acetyl-CoA + L-Serine -> CoA + O-Acetyl-L-serine | cytosol | 2.3.1.30 | - | -
rxn00649: O3-Acetyl-L-serine acetate-lyase (adding hydrogen sulfide) | H2S + O-Acetyl-L-serine -> Acetate + H+ + L-Cysteine | cytosol | 2.5.1.47, 2.5.1.65, 4.2.99.8 | - | -
rxn00566: L-Cysteine L-homocysteine-lyase (deaminating) | H2O + L-Cysteine -> NH3 + Pyruvate + H2S | cytosol | 4.1.99.1, 4.4.1.1, 4.4.1.8 | - | -
rxn01735: L-Cystine Lysteine-lyase (deaminating) | H2O + L-Cystine <-> NH3 + Pyruvate + Thiocysteine | cytosol | 4.4.1.1, 4.4.1.8 | - | -
rxn00645: L-Cysteine:oxygen oxidoreductase | O2 + L-Cysteine -> H+ + 3-Sulfinoalanine | cytosol | 1.13.11.20 | - | -
rxn00426: L-Serine hydro-lyase (deaminating) | L-Serine <-> H2O + Dehydroalanine | cytosol | 4.3.1.17 | - | -
rxn00693: 5-Methyltetrahydrofolate:L-homocysteine S-methyltransferase | 5-Methyltetrahydrofolate + Homocysteine -> L-Methionine + Tetrahydrofolate | cytosol | 2.1.1.13, 2.1.1.14 | - | -
rxn01365: D-Cysteine sulfide-lyase (deaminating) | H2O + D-Cysteine -> NH3 + Pyruvate + H2S | cytosol | 4.4.1.15 | - | -
rxn03052: 5-Methyltetrahydropteroyltri-L-glutamate:L-homocysteine | 5-Methyltetrahydropteroyltri-L-glutamate + Homocysteine -> L-Methionine + Tetrahydropteroyltri-L-glutamate | cytosol | 2.1.1.14 | - | -
rxn07450: L-cysteate bisulfite-lyase (deaminating) | H2O + L-Cysteate -> NH3 + Pyruvate + Sulfite | cytosol | 4.4.1.25 | - | -